PIN4
Organism: Homo sapiens
Evidence: text mining, prediction, high-throughput screens or automatic expansion of pathway diagrams; not curated as such by hand
Identifier: Q9Y237
Protein name: Peptidyl-prolyl cis-trans isomerase NIMA-interacting 4

Text-mined or predicted regulation:
1. FGFR3 (Fibroblast growth factor receptor 3) acts on PIN4 [REACH; PMID 34732230]
2. Transcription factors without a cited paper, each regulates transcription of PIN4: CTCF, E2F1, E2F4, ETS1, FOS, HNF4A, STAT1 [PAZAR, DoRothEA confidence D]
3. Phosphorylation at Tyr122 by FGFR3 [REACH; PMID 34732230]